A KEGG organism pathway
Organism: Georgenia wutianyii (Prokaryotes > Bacteria > Actinomycetota > Georgenia)
Genes are placed on KEGG's reference pathway by orthology. The organism may not use every step.
Only part of this genome's gene assignments is listed here.

Reactions:
5-Oxopentanoate <=> Glutarate. 5-Oxopentanoate + NAD+ + H2O <=> Glutarate + NADH + H+ (R02401, EC 1.2.1.20). Catalysed by succinate-semialdehyde dehydrogenase / glutarate-semialdehyde dehydrogenase: FE251_04660.
Acetoacetyl-CoA => Acetyl-CoA. 2 Acetyl-CoA <=> CoA + Acetoacetyl-CoA (R00238, EC 2.3.1.9). Catalysed by acetyl-CoA C-acetyltransferase: FE251_14320.
Enzyme N6-(dihydrolipoyl)lysine => Enzyme N6-(lipoyl)lysine. Enzyme N6-(dihydrolipoyl)lysine + NAD+ <=> Enzyme N6-(lipoyl)lysine + NADH + H+ (R07618, EC 1.8.1.4). Catalysed by dihydrolipoyl dehydrogenase: lpdA (FE251_08985).
4-Trimethylammoniobutanal => 4-Trimethylammoniobutanoate. 4-Trimethylammoniobutanal + NAD+ + H2O <=> 4-Trimethylammoniobutanoate + NADH + H+ (R03283, EC 1.2.1.3). Catalysed by aldehyde dehydrogenase (NAD+): FE251_10885.

Name of this pathway: Lysine degradation - Georgenia wutianyii
KEGG pathway gez00310
Class: Metabolism > Amino acid metabolism
